A KEGG organism pathway
Organism: Dickeya solani IPO 2222 (Prokaryotes > Bacteria > Enterobacteria > Dickeya)
Projected from a reference pathway through KEGG orthologs, so not all of it need apply to this organism.

Reaction sequence 1
1. L-Glutamate => L-Glutamyl-tRNA(Glu). tRNA(Glu) + L-Glutamate + ATP <=> L-Glutamyl-tRNA(Glu) + Diphosphate + AMP (R05578, EC 6.1.1.17). Catalysed by glutamyl-tRNA synthetase: gltX (A4U42_03440).
2. L-Glutamyl-tRNA(Glu) => (S)-4-Amino-5-oxopentanoate. L-Glutamyl-tRNA(Glu) + NADPH + H+ <=> (S)-4-Amino-5-oxopentanoate + tRNA(Glu) + NADP+ (R04109, EC 1.2.1.70). Catalysed by glutamyl-tRNA reductase: hemA (A4U42_19915).
3. (S)-4-Amino-5-oxopentanoate => 5-Aminolevulinate. 5-Aminolevulinate <=> (S)-4-Amino-5-oxopentanoate (R02272, EC 5.4.3.8). Catalysed by glutamate-1-semialdehyde 2,1-aminomutase: A4U42_03525.
4. 5-Aminolevulinate => Porphobilinogen. 2 5-Aminolevulinate <=> Porphobilinogen + 2 H2O (R00036, EC 4.2.1.24). Catalysed by porphobilinogen synthase: A4U42_10100.
5. Porphobilinogen => Hydroxymethylbilane. 4 Porphobilinogen + H2O <=> Hydroxymethylbilane + 4 Ammonia (R00084, EC 2.5.1.61). Catalysed by hydroxymethylbilane synthase: hemC (A4U42_07500).
6. Hydroxymethylbilane => Uroporphyrinogen III. Hydroxymethylbilane <=> Uroporphyrinogen III + H2O (R03165, EC 4.2.1.75). Catalysed by uroporphyrinogen-III synthase: hemD (A4U42_07505).
7. Uroporphyrinogen III => Coproporphyrinogen III. Uroporphyrinogen III <=> Coproporphyrinogen III + 4 CO2 (R03197, EC 4.1.1.37). Catalysed by uroporphyrinogen decarboxylase: hemE (A4U42_10360).
8. Coproporphyrinogen III => Protoporphyrinogen IX. Coproporphyrinogen III + Oxygen <=> Protoporphyrinogen IX + 2 CO2 + 2 H2O (R03220, EC 1.3.3.3). Catalysed by coproporphyrinogen III oxidase: A4U42_13195. Alternatively: Coproporphyrinogen III + 2 S-Adenosyl-L-methionine <=> Protoporphyrinogen IX + 2 CO2 + 2 L-Methionine + 2 5'-Deoxyadenosine (R06895, EC 1.3.98.3). Catalysed by oxygen-independent coproporphyrinogen III oxidase: A4U42_08670.
9. Protoporphyrinogen IX => Protoporphyrin. Protoporphyrinogen IX + 3 Quinone <=> Protoporphyrin + 3 Hydroquinone (R09489, EC 1.3.5.3). Catalysed by menaquinone-dependent protoporphyrinogen oxidase: A4U42_10165.
10. Protoporphyrin => Heme. Protoporphyrin + Fe2+ <=> Heme + 2 H+ (R00310, EC 4.98.1.1). Catalysed by protoporphyrin/coproporphyrin ferrochelatase: A4U42_14705.

Reaction sequence 2
1. L-Glutamyl-tRNA(Glu) => (S)-4-Amino-5-oxopentanoate. Reaction R04109 (hemA), as in step 2 of reaction sequence 1.
2. (S)-4-Amino-5-oxopentanoate => 5-Aminolevulinate. Reaction R02272 (A4U42_03525), as in step 3 of reaction sequence 1.
3. 5-Aminolevulinate => Porphobilinogen. Reaction R00036 (A4U42_10100), as in step 4 of reaction sequence 1.
4. Porphobilinogen => Hydroxymethylbilane. Reaction R00084 (hemC), as in step 5 of reaction sequence 1.
5. Hydroxymethylbilane => Uroporphyrinogen III. Reaction R03165 (hemD), as in step 6 of reaction sequence 1.
6. Uroporphyrinogen III => Precorrin 2. 2 S-Adenosyl-L-methionine + Uroporphyrinogen III <=> 2 S-Adenosyl-L-homocysteine + Precorrin 2 (R03194, EC 2.1.1.107). Catalysed by uroporphyrin-III C-methyltransferase / precorrin-2 dehydrogenase / sirohydrochlorin ferrochelatase: A4U42_04495; uroporphyrin-III C-methyltransferase: A4U42_01670; uroporphyrin-III C-methyltransferase: A4U42_07510.
7. Precorrin 2 => Sirohydrochlorin. Precorrin 2 + NAD+ <=> Sirohydrochlorin + NADH + H+ (R03947, EC 1.3.1.76). Catalysed by uroporphyrin-III C-methyltransferase / precorrin-2 dehydrogenase / sirohydrochlorin ferrochelatase: A4U42_04495.
8. Sirohydrochlorin => Siroheme. Siroheme + 2 H+ <=> Fe2+ + Sirohydrochlorin (R02864, EC 4.99.1.4). Catalysed by uroporphyrin-III C-methyltransferase / precorrin-2 dehydrogenase / sirohydrochlorin ferrochelatase: A4U42_04495.

Further reactions
Cob(II)yrinate a,c diamide => Adenosyl cobyrinate a,c diamide. 2 ATP + 2 Cob(II)yrinate a,c diamide + [Reduced NADPH---hemoprotein reductase] <=> 2 Triphosphate + 2 Adenosyl cobyrinate a,c diamide + [Oxidized NADPH---hemoprotein reductase] (R12184, EC 2.5.1.17). Catalysed by cob(I)alamin adenosyltransferase: A4U42_19435.
Coproporphyrin III => Fe-coproporphyrin III. Fe-coproporphyrin III + 2 H+ <=> Coproporphyrin III + Fe2+ (R11329, EC 4.99.1.9). Catalysed by protoporphyrin/coproporphyrin ferrochelatase: A4U42_14705.
Cob(I)yrinate a,c diamide => Adenosyl cobyrinate a,c diamide. Cob(I)yrinate a,c diamide + ATP <=> Adenosyl cobyrinate a,c diamide + Triphosphate (R05220, EC 2.5.1.17). Catalysed by cob(I)alamin adenosyltransferase: A4U42_19435.
Uroporphyrinogen I => Coproporphyrinogen I. Uroporphyrinogen I <=> Coproporphyrinogen I + 4 CO2 (R04972, EC 4.1.1.37). Catalysed by uroporphyrinogen decarboxylase: hemE.
Fe2+ => Fe3+. Oxygen + 4 Fe2+ + 4 H+ <=> 4 Fe3+ + 2 H2O (R00078, EC 1.16.3.1). Catalysed by bacterioferritin: A4U42_06850.
Heme => Heme O. Heme + H2O + trans,trans-Farnesyl diphosphate <=> Heme O + Diphosphate (R07411, EC 2.5.1.141). Catalysed by heme o synthase: A4U42_14490.
Cob(I)alamin => Cobamide coenzyme. ATP + Cob(I)alamin <=> Triphosphate + Cobamide coenzyme (R01492, EC 2.5.1.17). Catalysed by cob(I)alamin adenosyltransferase: A4U42_19435.
Cobinamide => Adenosyl cobinamide. ATP + Cobinamide <=> Triphosphate + Adenosyl cobinamide (R07268, EC 2.5.1.17). Catalysed by cob(I)alamin adenosyltransferase: A4U42_19435.

Name of this pathway: Porphyrin metabolism - Dickeya solani IPO 2222
KEGG pathway dso00860
Class: Metabolism > Metabolism of cofactors and vitamins

Modules complete in this genome
Heme biosynthesis, plants and bacteria, glutamate => heme (M00121)
Siroheme biosynthesis, glutamyl-tRNA => siroheme (M00846)
